Organism: Oryzomonas rubra. Proteins placed by automatic annotation (unreviewed entries).

Member: enoyl-[acyl-carrier-protein] reductase (NADH) (EC 1.3.1.9). Genes: ET418_06470 (A0A5A9XMJ0)
  a 2,3-saturated acyl-[ACP] + NAD(+) = a (2E)-enoyl-[ACP] + NADH + H(+) [RHEA:10240]
Member: beta-ketoacyl-[acyl-carrier-protein] synthase III (EC 2.3.1.180). Genes: fabH (ET418_10735, A0A5A9XF59), fabH (ET418_01345, A0A5A9XQC9)
  malonyl-[ACP] + acetyl-CoA + H(+) = 3-oxobutanoyl-[ACP] + CO2 + CoA [RHEA:12080]
Member: 3-oxoacyl-[acyl-carrier-protein] reductase (EC 1.1.1.100). Genes: fabG (ET418_01330, A0A5A9XUC5)
  a (3R)-hydroxyacyl-[ACP] + NADP(+) = a 3-oxoacyl-[ACP] + NADPH + H(+) [RHEA:17397]
Member: beta-ketoacyl-[acyl-carrier-protein] synthase I (EC 2.3.1.41); beta-ketoacyl-[acyl-carrier-protein] synthase II (EC 2.3.1.179). Genes: fabF (ET418_01320, A0A5A9XSX8)
  a fatty acyl-[ACP] + malonyl-[ACP] + H(+) = a 3-oxoacyl-[ACP] + holo-[ACP] + CO2 [RHEA:22836]
  (9Z)-hexadecenoyl-[ACP] + malonyl-[ACP] + H(+) = 3-oxo-(11Z)-octadecenoyl-[ACP] + holo-[ACP] + CO2 [RHEA:55040]
Other members. Genes: accB (ET418_12795, A0A5A9XBQ9), acpP (ET418_01325, A0A5A9XQU1)

Pathway: fatty acid biosynthesis (lipid metabolism) in Oryzomonas rubra.
